A KEGG organism pathway
Organism: Candidatus Xianfuyuplasma coldseepsis (Prokaryotes > Bacteria > Mycoplasmatota > Xianfuyuplasma)
Genes are placed on KEGG's reference pathway by orthology. The organism may not use every step.

Reactions:
- Glycerol => sn-Glycerol 3-phosphate. ATP + Glycerol <=> ADP + sn-Glycerol 3-phosphate (R00847, EC 2.7.1.30). Catalysed by glycerol kinase: glpK (G4Z02_08745).
- Acyl phosphate + sn-Glycerol 3-phosphate => 1-Acyl-sn-glycerol 3-phosphate. Acyl phosphate + sn-Glycerol 3-phosphate <=> 1-Acyl-sn-glycerol 3-phosphate + Orthophosphate (R12241, EC 2.3.1.275). Catalysed by acyl phosphate:glycerol-3-phosphate acyltransferase: plsY (G4Z02_09110).
- Digalactosyl-diacylglycerol => 1,2-Diacyl-3-beta-D-galactosyl-sn-glycerol. Digalactosyl-diacylglycerol + H2O <=> 1,2-Diacyl-3-beta-D-galactosyl-sn-glycerol + D-Galactose (R04470, EC 3.2.1.22). Catalysed by alpha-galactosidase: G4Z02_00860.
- 1,2-Diacyl-sn-glycerol => 1,2-Diacyl-3-alpha-D-glucosyl-sn-glycerol. UDP-glucose + 1,2-Diacyl-sn-glycerol <=> UDP + 1,2-Diacyl-3-alpha-D-glucosyl-sn-glycerol (R10850, EC 2.4.1.337). Catalysed by 1,2-diacylglycerol 3-alpha-glucosyltransferase: G4Z02_03065.
- Acyl-[acyl-carrier protein] => Acyl phosphate. Acyl-[acyl-carrier protein] + Orthophosphate <=> Acyl phosphate + Acyl-carrier protein (R12240, EC 2.3.1.274). Catalysed by phosphate acyltransferase: plsX (G4Z02_07475).

The pathway described above: Glycerolipid metabolism - Candidatus Xianfuyuplasma coldseepsis
KEGG pathway xcl00561
Class: Metabolism > Lipid metabolism
